# Amino acid metabolism > biosynthesis > aspartate family > aspartate-derived amino acids > isoleucine > threonine reactive imine intermediate deaminase (RidA)

Organism: Lupinus albus
Source: MapMan bin assignment (PLAZA 5.0)

Genes assigned to this bin (3):
- Lalb_Chr20g0113861
- Lalb_Chr15g0081161
- Lalb_Chr17g0348491

Identifier: 4.1.2.2.8.1
Parent bin: Amino acid metabolism > biosynthesis > aspartate family > aspartate-derived amino acids > isoleucine
